L-lysine biosynthesis via DAP pathway in Mangrovactinospora gilvigrisea

Class: Amino-acid biosynthesis. Proteins placed by automatic annotation (unreviewed entries).

Sub-pathway: (S)-tetrahydrodipicolinate from L-aspartate
Step 1 of 4: aspartate kinase (EC 2.7.2.4). Genes: BIV57_18260 (A0A1J7BBQ3)
  L-aspartate + ATP = 4-phospho-L-aspartate + ADP [RHEA:23776]
Step 2 of 4: aspartate-semialdehyde dehydrogenase (EC 1.2.1.11). Genes: asd (BIV57_09525, A0A1J7BGI5)
  L-aspartate 4-semialdehyde + phosphate + NADP(+) = 4-phospho-L-aspartate + NADPH + H(+) [RHEA:24284]
Step 3 of 4: 4-hydroxy-tetrahydrodipicolinate synthase (EC 4.3.3.7). Genes: dapA (BIV57_16480, A0A1J7BCJ2), dapA (BIV57_09530, A0A1J7C8E0)
  L-aspartate 4-semialdehyde + pyruvate = (2S,4S)-4-hydroxy-2,3,4,5-tetrahydrodipicolinate + H2O + H(+) [RHEA:34171]
Step 4 of 4: 4-hydroxy-tetrahydrodipicolinate reductase (EC 1.17.1.8). Genes: dapB (BIV57_16495, A0A1J7BCS7)
  (S)-2,3,4,5-tetrahydrodipicolinate + NADP(+) + H2O = (2S,4S)-4-hydroxy-2,3,4,5-tetrahydrodipicolinate + NADPH + H(+) [RHEA:35331]
  (S)-2,3,4,5-tetrahydrodipicolinate + NAD(+) + H2O = (2S,4S)-4-hydroxy-2,3,4,5-tetrahydrodipicolinate + NADH + H(+) [RHEA:35323]

Sub-pathway: LL-2,6-diaminopimelate from (S)-tetrahydrodipicolinate (succinylase route)
Step 1 of 3: 2,3,4,5-tetrahydropyridine-2,6-dicarboxylate N-succinyltransferase (EC 2.3.1.117). Genes: dapD (BIV57_06170, A0A1J7BI77)
  (S)-2,3,4,5-tetrahydrodipicolinate + succinyl-CoA + H2O = (S)-2-succinylamino-6-oxoheptanedioate + CoA [RHEA:17325]

Sub-pathway: DL-2,6-diaminopimelate from LL-2,6-diaminopimelate
Step 1 of 1: diaminopimelate epimerase (EC 5.1.1.7). Genes: dapF (BIV57_16135, A0A1J7BCP5)
  (2S,6S)-2,6-diaminopimelate = meso-2,6-diaminopimelate [RHEA:15393]

Sub-pathway: L-lysine from DL-2,6-diaminopimelate
Step 1 of 1: diaminopimelate decarboxylase (EC 4.1.1.20). Genes: lysA (BIV57_16300, A0A1J7BSI8), lysA (BIV57_14280, A0A1J7C5L1)
  meso-2,6-diaminopimelate + H(+) = L-lysine + CO2 [RHEA:15101]
